A KEGG organism pathway
Organism: Aeropyrum camini (Prokaryotes > Archaea > Thermoproteota > Aeropyrum)
The steps and any description are KEGG's general ones. This genome's genes are matched to them by orthology.
Only part of this genome's gene assignments is listed here.

Reactions
  Acetoacetyl-CoA => Acetyl-CoA. 2 Acetyl-CoA <=> CoA + Acetoacetyl-CoA (R00238, EC 2.3.1.9). Catalysed by acetyl-CoA C-acetyltransferase: ACAM_0606, ACAM_1319, ACAM_1496, ACAM_1497.
  Enzyme N6-(dihydrolipoyl)lysine => Enzyme N6-(lipoyl)lysine. Enzyme N6-(dihydrolipoyl)lysine + NAD+ <=> Enzyme N6-(lipoyl)lysine + NADH + H+ (R07618, EC 1.8.1.4). Catalysed by dihydrolipoyl dehydrogenase: pdhD (ACAM_1046).

Name of this pathway: Lysine degradation - Aeropyrum camini
KEGG pathway acj00310
Class: Metabolism > Amino acid metabolism
